Organism: Triticum dicoccoides
Source: MapMan bin assignment (PLAZA 5.0)

Complex (24):
- LOC119269432 (coatomer subunit gamma-2-like)
- LOC119269487 (coatomer subunit delta-3-like)
- LOC119269518 (coatomer subunit zeta-1-like)
- LOC119277490 (coatomer subunit delta-3-like)
- LOC119278172 (coatomer subunit delta-1-like)
- LOC119282565 (coatomer subunit zeta-1)
- LOC119286897 (coatomer subunit alpha-3)
- LOC119292232 (coatomer subunit alpha-3-like)
- LOC119294813 (coatomer subunit alpha-3-like)
- LOC119301145 (coatomer subunit zeta-2)
- LOC119304309 (coatomer subunit alpha-3-like)
- LOC119308678 (coatomer subunit zeta-2)
- LOC119347628 (coatomer subunit zeta-1-like)
- TRIDC1BG029220
- TRIDC1BG042050
- TRIDC2AG061190
- TRIDC2BG064880
- TRIDC3BG057900
- TRIDC4AG009610
- TRIDC4AG058530
- TRIDC4BG041140
- TRIDC6AG025470-100890
- TRIDC6AG025470-62404
- TRIDC7AG010080

MapMan bin: Vesicle trafficking > Golgi-ER retrograde trafficking > Coat protein I (COPI) coatomer machinery
Identifier: 22.2.1
Parent bin: Vesicle trafficking > Golgi-ER retrograde trafficking
Child terms with annotated genes: Vesicle trafficking > Golgi-ER retrograde trafficking > Coat protein I (COPI) coatomer machinery > coat protein complex (24)
